16bestgem Desmarestia herbacea MALE: pyrimidine deoxyribonucleotides de novo biosynthesis IV
Organism: Desmarestia herbacea
5 reactions and 33 genes.

reaction | equation | compartment | EC | gene rule | PMID
ribonucleoside-diphosphate reductase activity, thioredoxin disulfide as acceptor | CDP + a reduced thioredoxin => dCDP + an oxidized thioredoxin + H2O | cytosol | - | (D_herbacea_M_contig24_6445_1) or (D_herbacea_M_contig103_513_1) or (D_herbacea_M_contig107_722_1 and D_herbacea_M_contig85_15380_1 and D_herbacea_M_contig503_12003_1 and D_herbacea_M_contig755_14642_1) or (D_herbacea_M_contig48_11507_1) or (D_herbacea_M_contig107_722_1) or (D_herbacea_M_contig755_14642_1) or (D_herbacea_M_contig128_1826_1) or (D_herbacea_M_contig85_15380_1) or (D_herbacea_M_contig5_11895_1) or (D_herbacea_M_contig503_12002_1) or (D_herbacea_M_contig503_12003_1) or (D_herbacea_M_contig107_724_1) or (D_herbacea_M_contig128_1826_1 and D_herbacea_M_contig503_12002_1) or (D_herbacea_M_contig107_722_1 and D_herbacea_M_contig85_15380_1) or (D_herbacea_M_contig107_723_1) | -
nucleoside diphosphate kinase | ATP + dCDP => ADP + dCTP | cytosol | - | (D_herbacea_M_contig5_11907_1 and D_herbacea_M_contig372_9581_1) or (D_herbacea_M_contig2_4855_1) or (D_herbacea_M_contig85_15380_1) or (D_herbacea_M_contig217_5760_1) or (D_herbacea_M_contig372_9581_1) or (D_herbacea_M_contig5_11907_1) or (D_herbacea_M_contig143_2584_1) or (D_herbacea_M_contig38_9689_1) or (D_herbacea_M_contig125_1720_1) or (D_herbacea_M_contig298_7952_1 and D_herbacea_M_contig343_9076_1) or (D_herbacea_M_contig107_722_1) or (D_herbacea_M_contig107_722_1 and D_herbacea_M_contig85_15380_1) or (D_herbacea_M_contig755_14642_1) or (D_herbacea_M_contig343_9076_1) or (D_herbacea_M_contig298_7952_1) or (D_herbacea_M_contig107_724_1) or (D_herbacea_M_contig225_6031_1) or (D_herbacea_M_contig416_10547_1) or (D_herbacea_M_contig503_12003_1) or (D_herbacea_M_contig107_722_1 and D_herbacea_M_contig85_15380_1 and D_herbacea_M_contig503_12003_1 and D_herbacea_M_contig755_14642_1) or (D_herbacea_M_contig11_917_1) or (D_herbacea_M_contig1_43_1) or (D_herbacea_M_contig107_723_1) | -
5,10-Methylenetetrahydrofolate:dUMP C-methyltransferase | a 5,10-methylenetetrahydrofolate + dUMP => dTMP + a 7,8-dihydrofolate | cytosol | - | (D_herbacea_M_contig120_1519_1) or (D_herbacea_M_contig50_11978_1) or (D_herbacea_M_contig99_16261_1) or (D_herbacea_M_contig282_7683_1) or (D_herbacea_M_contig107_711_1) or (D_herbacea_M_contig24_6430_1) | -
ATP:dTMP phosphotransferase | ATP + dTMP => ADP + dTDP | cytosol | - | (D_herbacea_M_contig9_15693_1) or (D_herbacea_M_contig22_5902_1) | -
nucleoside diphosphate kinase | ATP + dTDP => dTTP + ADP | cytosol | - | (D_herbacea_M_contig85_15380_1) or (D_herbacea_M_contig2_4855_1) or (D_herbacea_M_contig217_5760_1) or (D_herbacea_M_contig372_9581_1) or (D_herbacea_M_contig5_11907_1) or (D_herbacea_M_contig143_2584_1) or (D_herbacea_M_contig38_9689_1) or (D_herbacea_M_contig125_1720_1) or (D_herbacea_M_contig298_7952_1 and D_herbacea_M_contig343_9076_1) or (D_herbacea_M_contig107_722_1) or (D_herbacea_M_contig343_9076_1) or (D_herbacea_M_contig298_7952_1) or (D_herbacea_M_contig107_724_1) or (D_herbacea_M_contig225_6031_1) or (D_herbacea_M_contig416_10547_1) or (D_herbacea_M_contig755_14642_1) or (D_herbacea_M_contig107_722_1 and D_herbacea_M_contig85_15380_1) or (D_herbacea_M_contig107_722_1 and D_herbacea_M_contig85_15380_1 and D_herbacea_M_contig503_12003_1 and D_herbacea_M_contig755_14642_1) or (D_herbacea_M_contig5_11907_1 and D_herbacea_M_contig372_9581_1) or (D_herbacea_M_contig503_12003_1) or (D_herbacea_M_contig11_917_1) or (D_herbacea_M_contig1_43_1) or (D_herbacea_M_contig107_723_1) | -

Genes: D_herbacea_M_contig24_6445_1, D_herbacea_M_contig103_513_1, D_herbacea_M_contig107_722_1, D_herbacea_M_contig85_15380_1, D_herbacea_M_contig503_12003_1, D_herbacea_M_contig755_14642_1, D_herbacea_M_contig48_11507_1, D_herbacea_M_contig128_1826_1, D_herbacea_M_contig5_11895_1, D_herbacea_M_contig503_12002_1, D_herbacea_M_contig107_724_1, D_herbacea_M_contig107_723_1, D_herbacea_M_contig5_11907_1, D_herbacea_M_contig372_9581_1, D_herbacea_M_contig2_4855_1, D_herbacea_M_contig217_5760_1, D_herbacea_M_contig143_2584_1, D_herbacea_M_contig38_9689_1, D_herbacea_M_contig125_1720_1, D_herbacea_M_contig298_7952_1, D_herbacea_M_contig343_9076_1, D_herbacea_M_contig225_6031_1, D_herbacea_M_contig416_10547_1, D_herbacea_M_contig11_917_1, D_herbacea_M_contig1_43_1, D_herbacea_M_contig9_15693_1, D_herbacea_M_contig22_5902_1, D_herbacea_M_contig120_1519_1, D_herbacea_M_contig50_11978_1, D_herbacea_M_contig99_16261_1, D_herbacea_M_contig282_7683_1, D_herbacea_M_contig107_711_1, D_herbacea_M_contig24_6430_1